Polyketide sugar unit biosynthesis - Flagellimonas lutaonensis
KEGG pathway mlt00523
Organism: Flagellimonas lutaonensis (Prokaryotes > Bacteria > Bacteroidota > Flagellimonas)
Genes are placed on KEGG's reference pathway by orthology. The organism may not use every step.
Class: Metabolism > Metabolism of terpenoids and polyketides

dTDP-L-Rha biosynthesis, Glc-1P => dTDP-L-Rha (module M00793, complete in this genome):
Step 1: D-Glucose 1-phosphate => dTDP-glucose. dTTP + D-Glucose 1-phosphate <=> Diphosphate + dTDP-glucose (R02328, EC 2.7.7.24). Catalysed by glucose-1-phosphate thymidylyltransferase: VC82_1356, VC82_1411, VC82_2196.
Step 2: dTDP-glucose => dTDP-4-oxo-6-deoxy-D-glucose. dTDP-glucose <=> dTDP-4-oxo-6-deoxy-D-glucose + H2O (R06513, EC 4.2.1.46). Catalysed by dTDP-glucose 4,6-dehydratase: VC82_1355.
Step 3: dTDP-4-oxo-6-deoxy-D-glucose <=> dTDP-4-dehydro-beta-L-rhamnose (R06514, EC 5.1.3.13). Catalysed by dTDP-4-dehydrorhamnose 3,5-epimerase: VC82_1357.
Step 4: dTDP-4-dehydro-beta-L-rhamnose => dTDP-L-rhamnose. dTDP-L-rhamnose + NADP+ <=> dTDP-4-dehydro-beta-L-rhamnose + NADPH + H+ (R02777, EC 1.1.1.133). Catalysed by dTDP-4-dehydrorhamnose reductase: VC82_1358.

Compounds on the reference map, across all species:
D-Glucose 1-phosphate; dTDP-4-dehydro-beta-L-rhamnose; dTDP-glucose; dTDP-6-deoxy-beta-L-talose; dTDP-L-rhamnose; dTDP-4-amino-4,6-dideoxy-D-glucose; dTDP-D-glucuronate; dTDP-3,4-dioxo-2,6-dideoxy-D-glucose; dTDP-D-fucose; dTDP-4-dimethylamino-4,6-dideoxy-5-C-methyl-D-allose; dTDP-4-oxo-5-C-methyl-L-rhamnose; dTDP-4-amino-4,6-dideoxy-5-C-methyl-D-allose; dTDP-4-oxo-6-deoxy-D-glucose; dTDP-3-oxo-6-deoxy-D-glucose; dTDP-3-oxo-4,6-dideoxy-D-glucose; dTDP-3-amino-3,4,6-trideoxy-D-glucose; dTDP-D-desosamine; dTDP-6-deoxy-D-allose; dTDP-3-methyl-4-oxo-2,6-dideoxy-L-allose; dTDP-L-mycarose; Maltol; dTDP-L-megosamine; dTDP-L-olivose; dTDP-L-oleandrose; dTDP-4-oxo-2,6-dideoxy-D-glucose; dTDP-3-amino-3,6-dideoxy-D-glucose; dTDP-4-oxo-6-deoxy-D-allose; dTDP-4-oxo-2,6-dideoxy-L-mannose; dTDP-4-oxo-2,6-dideoxy-D-allose; dTDP-D-mycaminose; dTDP-3-amino-2,3,6-trideoxy-4-keto-D-glucose; dTDP-5-dimethyl-L-lyxose; dTDP-3-oxo-2,6-dideoxy-D-glucose; dTDP-2,6-dideoxy-D-kanosamine; dTDP-D-angolosamine; dTDP-4-oxo-2,3,6-trideoxy-D-glucose; dTDP-4-amino-2,3,4,6-tetradeoxy-D-glucose; dTDP-D-forosamine; dTDP-3-methyl-4-oxo-2,6-dideoxy-D-glucose; dTDP-3-amino-3,6-dideoxy-alpha-D-galactopyranose; dTDP-3-dimethylamino-3,6-dideoxy-alpha-D-galactopyranose; dTDP-3-dehydro-6-deoxy-alpha-D-galactopyranose; dTDP-3-acetamido-3,6-dideoxy-alpha-D-galactopyranose; dTDP-alpha-D-fucofuranose; dTDP-3-O-methyl-4-oxo-2,6-dideoxy-L-mannose; dTDP-3-N,N-dimethylamino-2,3,6-trideoxy-4-keto-D-glucose; dTDP-3-N,N-dimethylamino-4-oxo-2,3,6-trideoxy-L-allose; dTDP-4-hydroxyamino-4,6-dideoxy-alpha-D-glucose; dTDP-4-deoxy-4-thio-alpha-D-digitoxose; dTDP-3-O-methyl-beta-L-rhamnose; dTDP-4-oxo-alpha-D-xylose; dTDP-4-oxo-2-deoxy-alpha-D-pentos-2-ene; dTDP-4-oxo-2-deoxy-beta-L-xylose; dTDP-4-amino-2,4-dideoxy-beta-L-xylose; dTDP-4-methylamino-2,4-dideoxy-beta-L-xylose; dTDP-4-ethylamino-3-O-methyl-2,4-dideoxy-L-threo-pentopyranose; dTDP-3-methyl-4-oxo-alpha-D-ribopyranose; dTDP-madurosamine

Modules complete in this genome:
- dTDP-L-Rha biosynthesis, Glc-1P => dTDP-L-Rha (M00793)

Related pathways:
- Novobiocin biosynthesis; Amino sugar and nucleotide sugar metabolism; Streptomycin biosynthesis
